Ubiquinone biosynthesis in Irena cyanogastra

Class: Cofactor biosynthesis. Proteins placed by automatic annotation (unreviewed entries).

Member: 4-hydroxybenzoate polyprenyltransferase (EC 2.5.1.39). Genes: Ubiad1 (IRECYA_R09711, A0A7K9QW89)
  all-trans-decaprenyl diphosphate + 4-hydroxybenzoate = 4-hydroxy-3-(all-trans-decaprenyl)benzoate + diphosphate [RHEA:44564]
  menadiol + (2E,6E,10E)-geranylgeranyl diphosphate = menaquinol-4 + diphosphate [RHEA:74083]
Other members. Genes: Coq9 (IRECYA_R12590, A0A7K9Q9L6), Coq8a (IRECYA_R00831, A0A7K9QB51)
